Target: Cd2bp2
Organism: Mus musculus (translated from human by orthology)
Evidence: text mining, prediction, high-throughput screens or automatic expansion of pathway diagrams; not curated as such by hand
Identifier: Q9CWK3
Protein name: CD2 antigen cytoplasmic tail-binding protein 2

Text-mined or predicted regulation:
1. Transcription factors without a cited paper, each regulates transcription of Cd2bp2: Cebpa, Ctcf, E2f1, Ets1, Stat1, Tfap2c [PAZAR, DoRothEA confidence D]; E2f4 [ARACNe-GTEx, PAZAR, DoRothEA confidence D]; Egr1 [ENCODE-proximal, PAZAR, DoRothEA confidence D]; Elf1 [ENCODE-proximal]; Hnf4a [ENCODE-proximal, HOCOMOCO, JASPAR, PAZAR, DoRothEA confidence C]; Mitf [HOCOMOCO, PAZAR, DoRothEA confidence C]; Zbtb11 [ReMap, DoRothEA confidence D]